RNA polymerase - Caenorhabditis elegans (nematode)
KEGG pathway cel03020
Organism: Caenorhabditis elegans (nematode) (Eukaryotes > Animals > other Ecdysozoa > Nematodes)
Genes are placed on KEGG's reference pathway by orthology. The organism may not use every step.
Class: Genetic Information Processing > Transcription

[Genes]
* rpb-6 (CELE_C06A1.5): putative DNA-directed RNA polymerases I, II, and III subunit RPABC2 [K03014]
* rpoa-12 (CELE_C15H11.8): DNA-directed RNA polymerase subunit [K03000]
* rpb-2 (CELE_C26E6.4): DNA-directed RNA polymerase II subunit RPB2 [K03010; EC 2.7.7.6]
* rpb-3 (CELE_C36B1.3): DNA-directed RNA polymerase RpoA/D/Rpb3-type domain-containing protein [K03011]
* rpc-1 (CELE_C42D4.8): DNA-directed RNA polymerase subunit [K03018; EC 2.7.7.6]
* let-611 (CELE_C48E7.2): DNA-directed RNA polymerase III subunit RPC3 [K03023]
* rpc-2 (CELE_F09F7.3): DNA-directed RNA polymerase subunit beta [K03021; EC 2.7.7.6]
* rpoa-2 (CELE_F14B4.3): DNA-directed RNA polymerase I subunit RPA2 homolog [K03002; EC 2.7.7.6]
* rpb-12 (CELE_F23B2.13): DNA-directed RNA polymerases I, II, and III subunit RPABC4 [K03009]
* rpb-8 (CELE_F26F4.11): putative DNA-directed RNA polymerases I, II, and III subunit RPABC3 [K03016]
* ama-1 (CELE_F36A4.7): DNA-directed RNA polymerase II subunit RPB1 [K03006; EC 2.7.7.6]
* rpb-4 (CELE_F43E2.2): RNA polymerase Rpb4/RPC9 core domain-containing protein [K03012]
* rpac-19 (CELE_F58A4.9): putative DNA-directed RNA polymerases I and III subunit RPAC2 [K03020]
* rpb-5 (CELE_H27M09.2): DNA-directed RNA polymerases I, II, and III subunit RPABC1 [K03013]
* rpac-40 (CELE_H43I07.2): DNA-directed RNA polymerase RpoA/D/Rpb3-type domain-containing protein [K03027]
* M106.7 (CELE_M106.7): DNA-directed RNA polymerase III subunit RPC9 [K25304]
* rpb-11 (CELE_W01G7.3): putative DNA-directed RNA polymerase II subunit RPB11 [K03008]
* W06E11.1 (CELE_W06E11.1): RNB domain-containing protein [K14721]
* W09C3.4 (CELE_W09C3.4): putative DNA-directed RNA polymerase III subunit RPC6 [K03025]
* rpb-10 (CELE_Y37E3.3): DNA-directed RNA polymerases I, II, and III subunit RPABC5 [K03007]
* Y47G6A.9 (CELE_Y47G6A.9): DNA-directed RNA polymerase III subunit [K03024]
* rpoa-1 (CELE_Y48E1A.1): DNA-directed RNA polymerase subunit [K02999; EC 2.7.7.6]
* rpb-7 (CELE_Y54E10BR.6): DNA-directed RNA polymerase II subunit RPB7 [K03015]
* rpc-11 (CELE_Y77E11A.6): DNA-directed RNA polymerase subunit [K03019]
* rpb-9 (CELE_Y97E10AR.5): DNA-directed RNA polymerase II subunit rpb-9 [K03017]
* rpc-25 (CELE_ZK856.10): DNA-directed RNA polymerase III subunit RPC8 [K03022]
